One subsystem of EMBL GEMs Geobacter pickeringii G13, a genome-scale metabolic model of Geobacter pickeringii G13: 3 reactions and 3 genes.
The model file names no subsystems; reactions are grouped by the subsystem or pathway that their identifiers have in BiGG, VMH, KEGG or MetaCyc, so a group may be only a fragment of its pathway.

- H2O + (R)-S-Lactoylglutathione -> Reduced glutathione + H+ + D-Lactate in the cytosol. Hydroxyacylglutathione hydrolase (EC 3.1.2.6), encoded by WP_039739956.1 or WP_039743193.1.
- Dihydroxyacetone phosphate -> Methylglyoxal + Phosphate in the cytosol. Methylglyoxal synthase (EC 4.2.3.3), encoded by WP_039741605.1 (can also be spontaneous).
- H+ + Methylglyoxal + Nicotinamide adenine dinucleotide phosphate - reduced -> L-Lactaldehyde + Nicotinamide adenine dinucleotide phosphate in the cytosol. L-Lactaldehyde:NADP+ 1-oxidoreductase (EC 1.2.1.49), no gene assigned.

Genes: WP_039739956.1, WP_039743193.1, WP_039741605.1

Subsystem: Methylglyoxal Metabolism